Sulfate assimilation in Fusarium pseudoanthophilum

Class: Sulfur metabolism. Proteins placed by automatic annotation (unreviewed entries).

Member: adenylyl-sulfate kinase (EC 2.7.1.25); sulfate adenylyltransferase (EC 2.7.7.4). Genes: MET3 (FPANT_10664, A0A8H5KPI8)
  adenosine 5'-phosphosulfate + ATP = 3'-phosphoadenylyl sulfate + ADP + H(+) [RHEA:24152]
  sulfate + ATP + H(+) = adenosine 5'-phosphosulfate + diphosphate [RHEA:18133]
